A KEGG organism pathway
Organism: Pseudomonas juntendi (Prokaryotes > Bacteria > other Gammaproteobacteria > Pseudomonas)
Projected from a reference pathway through KEGG orthologs, so not all of it need apply to this organism.

Reaction sequence 1 (genes listed for only part of it)
1. Triacylglycerol => 1,2-Diacyl-sn-glycerol. Triacylglycerol + H2O <=> 1,2-Diacyl-sn-glycerol + Fatty acid (R02250, EC 3.1.1.3). Catalysed by triacylglycerol lipase: L1P09_22435.
2. 1,2-Diacyl-sn-glycerol => 1-Acylglycerol. 1,2-Diacyl-sn-glycerol + H2O <=> 1-Acylglycerol + Fatty acid (R02687, EC 3.1.1.3). Catalysed by triacylglycerol lipase: L1P09_22435.
3. 1-Acylglycerol => Glycerol. Reaction R01351. No gene is listed for this step.

Further reactions
sn-Glycerol 3-phosphate => 1-Acyl-sn-glycerol 3-phosphate. sn-Glycerol 3-phosphate + Acyl-CoA <=> 1-Acyl-sn-glycerol 3-phosphate + CoA (R00851, EC 2.3.1.15). Catalysed by glycerol-3-phosphate O-acyltransferase: plsB (L1P09_05155).
1-Acyl-sn-glycerol 3-phosphate => Phosphatidate. Phosphatidate + CoA <=> 1-Acyl-sn-glycerol 3-phosphate + Acyl-CoA (R02241, EC 2.3.1.51). Catalysed by 1-acyl-sn-glycerol-3-phosphate acyltransferase: L1P09_00065, L1P09_18835.
Glycerol => sn-Glycerol 3-phosphate. ATP + Glycerol <=> ADP + sn-Glycerol 3-phosphate (R00847, EC 2.7.1.30). Catalysed by glycerol kinase: glpK (L1P09_19750).
Acyl phosphate + sn-Glycerol 3-phosphate => 1-Acyl-sn-glycerol 3-phosphate. Acyl phosphate + sn-Glycerol 3-phosphate <=> 1-Acyl-sn-glycerol 3-phosphate + Orthophosphate (R12241, EC 2.3.1.275). Catalysed by acyl phosphate:glycerol-3-phosphate acyltransferase: plsY (L1P09_01835).
1,2-Diacyl-sn-glycerol => Phosphatidate. ATP + 1,2-Diacyl-sn-glycerol <=> ADP + Phosphatidate (R02240, EC 2.7.1.107). Catalysed by diacylglycerol kinase (ATP): L1P09_05455.
D-Glyceraldehyde <=> D-Glycerate. D-Glyceraldehyde + NAD+ + H2O <=> D-Glycerate + NADH + H+ (R01752, EC 1.2.1.3). Catalysed by aldehyde dehydrogenase (NAD+): L1P09_15230.
D-Glycerate => 2-Phospho-D-glycerate. D-Glycerate + ATP <=> 2-Phospho-D-glycerate + ADP (R08572, EC 2.7.1.165). Catalysed by glycerate 2-kinase: L1P09_13235; glycerate 2-kinase: L1P09_17080.
Glycerol <=> D-Glyceraldehyde. Glycerol + NADP+ <=> D-Glyceraldehyde + NADPH + H+ (R01041, EC 1.1.1.2). Catalysed by alcohol dehydrogenase (NADP+): calA (L1P09_14910).
Acyl-[acyl-carrier protein] => Acyl phosphate. Acyl-[acyl-carrier protein] + Orthophosphate <=> Acyl phosphate + Acyl-carrier protein (R12240, EC 2.3.1.274). Catalysed by phosphate acyltransferase: plsX (L1P09_18460).

Name of this pathway: Glycerolipid metabolism - Pseudomonas juntendi
KEGG pathway pju00561
Class: Metabolism > Lipid metabolism
